Glycerophospholipid metabolism in Tepidimonas alkaliphilus

Class: Membrane lipid metabolism. Proteins placed by automatic annotation (unreviewed entries).

Member: glycerol-3-phosphate dehydrogenase [NAD(P)(+)] (EC 1.1.1.94); glycerol-3-phosphate dehydrogenase (NAD(+)) (EC 1.1.1.8). Genes: gpsA (Talka_01791, A0A554W613)
  sn-glycerol 3-phosphate + NAD(+) = dihydroxyacetone phosphate + NADH + H(+) [RHEA:11092]
  sn-glycerol 3-phosphate + NADP(+) = dihydroxyacetone phosphate + NADPH + H(+) [RHEA:11096]
